Organism: Marchantia polymorpha
Source: MapMan bin assignment (MapMan store resource 538)

Genes assigned to this bin (1):
- mapoly0097s0045

MapMan bin: DNA damage response > DNA repair polymerase activities > DNA polymerase theta (TEB)
Identifier: 14.2.2
Parent bin: DNA damage response > DNA repair polymerase activities
